UDP-alpha-D-glucuronate biosynthesis in Thetidibacter halocola

Class: Nucleotide-sugar biosynthesis. Proteins placed by automatic annotation (unreviewed entries).

Sub-pathway: UDP-alpha-D-glucuronate from UDP-alpha-D-glucose
Step 1 of 1: UDP-glucose 6-dehydrogenase (EC 1.1.1.22). Genes: KB874_04670 (A0A8J7WAZ8), KB874_06645 (A0A8J8B6A5)
  UDP-alpha-D-glucose + 2 NAD(+) + H2O = UDP-alpha-D-glucuronate + 2 NADH + 3 H(+) [RHEA:23596]
